RNA processing > pre-mRNA splicing > U6-associated LSm accessory ribonucleoprotein complex > component LSm4
Ceratophyllum demersum, MapMan bin assignment (PLAZA 5.0)

Identifier: 16.2.3.4
Parent bin: RNA processing > pre-mRNA splicing > U6-associated LSm accessory ribonucleoprotein complex

Genes assigned to this bin (2):
- CDE11G1052
- CDE05G1992
